L-threonine biosynthesis in Enterococcus caccae ATCC BAA-1240

Class: Amino-acid biosynthesis. Proteins placed by automatic annotation (unreviewed entries).

Sub-pathway: L-threonine from L-aspartate
Step 1 of 5: aspartate kinase (EC 2.7.2.4). Genes: UC7_00706 (R3U5V6)
  L-aspartate + ATP = 4-phospho-L-aspartate + ADP [RHEA:23776]
Step 2 of 5: aspartate-semialdehyde dehydrogenase (EC 1.2.1.11). Genes: asd (UC7_01708, R3WDF8)
  L-aspartate 4-semialdehyde + phosphate + NADP(+) = 4-phospho-L-aspartate + NADPH + H(+) [RHEA:24284]
Step 3 of 5: homoserine dehydrogenase (EC 1.1.1.3). Genes: UC7_02588 (R3TP01)
  L-homoserine + NADP(+) = L-aspartate 4-semialdehyde + NADPH + H(+) [RHEA:15761]
Step 4 of 5: homoserine kinase (EC 2.7.1.39). Genes: thrB (UC7_02586, R3W6R2)
  L-homoserine + ATP = O-phospho-L-homoserine + ADP + H(+) [RHEA:13985]
Step 5 of 5: threonine synthase (EC 4.2.3.1). Genes: UC7_02587 (R3TQ70)
  O-phospho-L-homoserine + H2O = L-threonine + phosphate [RHEA:10840]
